L-serine biosynthesis in Isoalcanivorax pacificus W11-5

Class: Amino-acid biosynthesis. Proteins placed by automatic annotation (unreviewed entries).

Sub-pathway: L-serine from 3-phospho-D-glycerate
Step 1 of 3: phosphoglycerate dehydrogenase (EC 1.1.1.95); 2-oxoglutarate reductase (EC 1.1.1.399). Genes: S7S_00905 (A0A0B4XIS6), S7S_06450 (A0A0B4XKS0)
  (2R)-3-phosphoglycerate + NAD(+) = 3-phosphooxypyruvate + NADH + H(+) [RHEA:12641]
  (R)-2-hydroxyglutarate + NAD(+) = 2-oxoglutarate + NADH + H(+) [RHEA:49612]
Step 2 of 3: phosphoserine transaminase (EC 2.6.1.52). Genes: serC (S7S_10735, A0A0B4XJW5)
  O-phospho-L-serine + 2-oxoglutarate = 3-phosphooxypyruvate + L-glutamate [RHEA:14329]
  4-(phosphooxy)-L-threonine + 2-oxoglutarate = (R)-3-hydroxy-2-oxo-4-phosphooxybutanoate + L-glutamate [RHEA:16573]
Step 3 of 3: phosphoserine phosphatase (EC 3.1.3.3). Genes: S7S_15845 (A0A0B4XQX0)
  O-phospho-D-serine + H2O = D-serine + phosphate [RHEA:24873]
  O-phospho-L-serine + H2O = L-serine + phosphate [RHEA:21208]
